Organism: Ovis aries

Ligands in cell-cell communication lists:
- [this receptor]: listed by ConnectomeDB2025; inferred from the human pair; PMID 17618280
- DAG1: listed by ConnectomeDB2025; inferred from the human pair; PMID 30758284

Receptor: CELSR3